Glycine biosynthesis in Sediminibacterium ginsengisoli

Class: Amino-acid biosynthesis. Proteins placed by automatic annotation (unreviewed entries).

Sub-pathway: glycine from L-serine
Step 1 of 1: glycine hydroxymethyltransferase (EC 2.1.2.1). Genes: glyA (SAMN04488132_101504, A0A1T4K773)
  (6R)-5,10-methylene-5,6,7,8-tetrahydrofolate + glycine + H2O = (6S)-5,6,7,8-tetrahydrofolate + L-serine [RHEA:15481]
